L-leucine biosynthesis in Amycolatopsis panacis

Class: Amino-acid biosynthesis. Proteins placed by automatic annotation (unreviewed entries).

Sub-pathway: L-leucine from 3-methyl-2-oxobutanoate
Step 1 of 4: 2-isopropylmalate synthase (EC 2.3.3.13). Genes: leuA (D5S19_13045, A0A419I5A3)
  3-methyl-2-oxobutanoate + acetyl-CoA + H2O = (2S)-2-isopropylmalate + CoA + H(+) [RHEA:21524]
Step 2 of 4: 3-isopropylmalate dehydratase (EC 4.2.1.33). Genes: leuD (D5S19_14105, A0A419I4F8), leuC (D5S19_14100, A0A419I4G6)
  (2R,3S)-3-isopropylmalate = (2S)-2-isopropylmalate [RHEA:32287]
Step 3 of 4: 3-isopropylmalate dehydrogenase (EC 1.1.1.85). Genes: leuB (D5S19_03780, A0A419IAD0)
  (2R,3S)-3-isopropylmalate + NAD(+) = 4-methyl-2-oxopentanoate + CO2 + NADH [RHEA:32271]
Step 4 of 4: branched-chain-amino-acid transaminase (EC 2.6.1.42). Genes: D5S19_07095 (A0A419I7Q2)
  L-isoleucine + 2-oxoglutarate = (S)-3-methyl-2-oxopentanoate + L-glutamate [RHEA:24801]
  L-leucine + 2-oxoglutarate = 4-methyl-2-oxopentanoate + L-glutamate [RHEA:18321]
  L-valine + 2-oxoglutarate = 3-methyl-2-oxobutanoate + L-glutamate [RHEA:24813]
